MapMan bin: Protein homeostasis > ubiquitin-proteasome system > membrane-associated protein degradation > ER-associated protein degradation (ERAD) > substrate extraction > substrate-to-CDC48 bridging factor (PUX1)
Species: Cenchrus purpureus
Database: MapMan bin assignment (PLAZA 5.0)
Identifier: 19.2.4.2.2.1
Parent bin: Protein homeostasis > ubiquitin-proteasome system > membrane-associated protein degradation > ER-associated protein degradation (ERAD) > substrate extraction

Genes assigned to this bin (2):
- GWHGAORA022514
- GWHGAORA062110
